A KEGG organism pathway
Organism: Cebus imitator (Panamanian white-faced capuchin) (Eukaryotes > Animals > Mammals > Primates)
The steps and any description are KEGG's general ones. This genome's genes are matched to them by orthology.

Reactions:
- 3-Methyl-2-oxobutanoic acid => L-Valine. L-Valine + 2-Oxoglutarate <=> 3-Methyl-2-oxobutanoic acid + L-Glutamate (R01214, EC 2.6.1.42). Catalysed by branched-chain amino acid aminotransferase: BCAT2 (108283898), BCAT1 (108300268).
- (S)-3-Methyl-2-oxopentanoic acid => L-Isoleucine. L-Isoleucine + 2-Oxoglutarate <=> (S)-3-Methyl-2-oxopentanoic acid + L-Glutamate (R02199, EC 2.6.1.42). Catalysed by branched-chain amino acid aminotransferase: BCAT2, BCAT1.
- L-Threonine => 2-Oxobutanoate. L-Threonine <=> 2-Oxobutanoate + Ammonia (R00996, EC 4.3.1.19). Catalysed by L-serine/L-threonine ammonia-lyase: SDS (108314443), SDSL (108314461).
- L-Leucine <=> 4-Methyl-2-oxopentanoate. L-Leucine + 2-Oxoglutarate <=> 4-Methyl-2-oxopentanoate + L-Glutamate (R01090, EC 2.6.1.42). Catalysed by branched-chain amino acid aminotransferase: BCAT2, BCAT1.

The pathway described above: Valine, leucine and isoleucine biosynthesis - Cebus imitator (Panamanian white-faced capuchin)
KEGG pathway cimi00290
Class: Metabolism > Amino acid metabolism
